Solute transport > carrier-mediated transport > OPT family > oligopeptide transporter (OPT)
Oryza sativa Kitaake, MapMan bin assignment (PLAZA 5.0)

Identifier: 24.2.10.2
Parent bin: Solute transport > carrier-mediated transport > OPT family

Genes assigned to this bin (9):
- OsKitaake01g251300
- OsKitaake02g295900
- OsKitaake03g340600
- OsKitaake04g245900
- OsKitaake06g015700
- OsKitaake06g015800
- OsKitaake06g017200
- OsKitaake08g111400
- OsKitaake08g195800
